Iron-sulfur cluster biosynthesis in Hymenobacter jeollabukensis

Class: Cofactor biosynthesis. Proteins placed by automatic annotation (unreviewed entries).

Member: cysteine desulfurase (EC 2.8.1.7). Genes: iscS (FDY95_19805, A0A5R8WL15)
  (sulfur carrier)-H + L-cysteine = (sulfur carrier)-SH + L-alanine [RHEA:43892]
